# Lysine biosynthesis - Sphingomonas lacunae
KEGG pathway slan00300
Organism: Sphingomonas lacunae (Prokaryotes > Bacteria > Alphaproteobacteria > Sphingomonas)
Projected from a reference pathway through KEGG orthologs, so not all of it need apply to this organism.
Class: Metabolism > Amino acid metabolism

[Lysine biosynthesis, succinyl-DAP pathway, aspartate => lysine (module M00016, complete in this genome)]
Step 1: L-Aspartate => 4-Phospho-L-aspartate. ATP + L-Aspartate <=> ADP + 4-Phospho-L-aspartate (R00480, EC 2.7.2.4). Catalysed by aspartate kinase: GV829_00890.
Step 2: 4-Phospho-L-aspartate => L-Aspartate 4-semialdehyde. L-Aspartate 4-semialdehyde + Orthophosphate + NADP+ <=> 4-Phospho-L-aspartate + NADPH + H+ (R02291, EC 1.2.1.11). Catalysed by aspartate-semialdehyde dehydrogenase: GV829_08700, GV829_11575.
Step 3: L-Aspartate 4-semialdehyde => (2S,4S)-4-Hydroxy-2,3,4,5-tetrahydrodipicolinate. L-Aspartate 4-semialdehyde + Pyruvate <=> (2S,4S)-4-Hydroxy-2,3,4,5-tetrahydrodipicolinate + H2O (R10147, EC 4.3.3.7). Catalysed by 4-hydroxy-tetrahydrodipicolinate synthase: GV829_09690.
Step 4: (2S,4S)-4-Hydroxy-2,3,4,5-tetrahydrodipicolinate => 2,3,4,5-Tetrahydrodipicolinate. 2,3,4,5-Tetrahydrodipicolinate + NAD+ + H2O <=> (2S,4S)-4-Hydroxy-2,3,4,5-tetrahydrodipicolinate + NADH + H+ (R04198, EC 1.17.1.8). Catalysed by 4-hydroxy-tetrahydrodipicolinate reductase: GV829_14190. Alternatively: 2,3,4,5-Tetrahydrodipicolinate + NADP+ + H2O <=> (2S,4S)-4-Hydroxy-2,3,4,5-tetrahydrodipicolinate + NADPH + H+ (R04199, EC 1.17.1.8). Catalysed by 4-hydroxy-tetrahydrodipicolinate reductase: GV829_14190.
Step 5: 2,3,4,5-Tetrahydrodipicolinate => N-Succinyl-2-L-amino-6-oxoheptanedioate. Succinyl-CoA + 2,3,4,5-Tetrahydrodipicolinate + H2O <=> CoA + N-Succinyl-2-L-amino-6-oxoheptanedioate (R04365, EC 2.3.1.117). Catalysed by 2,3,4,5-tetrahydropyridine-2,6-dicarboxylate N-succinyltransferase: dapD (GV829_05220).
Step 6: N-Succinyl-2-L-amino-6-oxoheptanedioate <=> N-Succinyl-LL-2,6-diaminoheptanedioate. N-Succinyl-LL-2,6-diaminoheptanedioate + 2-Oxoglutarate <=> N-Succinyl-2-L-amino-6-oxoheptanedioate + L-Glutamate (R04475, EC 2.6.1.17). Catalysed by acetylornithine/N-succinyldiaminopimelate aminotransferase: GV829_08680.
Step 7: N-Succinyl-LL-2,6-diaminoheptanedioate => LL-2,6-Diaminoheptanedioate. N-Succinyl-LL-2,6-diaminoheptanedioate + H2O <=> Succinate + LL-2,6-Diaminoheptanedioate (R02734, EC 3.5.1.18). Catalysed by succinyl-diaminopimelate desuccinylase: dapE (GV829_14080).
Step 8: LL-2,6-Diaminoheptanedioate <=> meso-2,6-Diaminoheptanedioate (R02735, EC 5.1.1.7). Catalysed by diaminopimelate epimerase: GV829_11525.
Step 9: meso-2,6-Diaminoheptanedioate => L-Lysine. meso-2,6-Diaminoheptanedioate <=> L-Lysine + CO2 (R00451, EC 4.1.1.20). Catalysed by diaminopimelate decarboxylase: GV829_09380, lysA (GV829_13835).

[Further reactions]
  meso-2,6-Diaminoheptanedioate => UDP-N-acetylmuramoyl-L-alanyl-gamma-D-glutamyl-meso-2,6-diaminopimelate. ATP + UDP-N-acetylmuramoyl-L-alanyl-D-glutamate + meso-2,6-Diaminoheptanedioate <=> ADP + Orthophosphate + UDP-N-acetylmuramoyl-L-alanyl-gamma-D-glutamyl-meso-2,6-diaminopimelate (R02788, EC 6.3.2.13). Catalysed by UDP-N-acetylmuramoyl-L-alanyl-D-glutamate--2,6-diaminopimelate ligase: GV829_13390.
  UDP-N-acetylmuramoyl-L-alanyl-gamma-D-glutamyl-meso-2,6-diaminopimelate => UDP-N-acetylmuramoyl-L-alanyl-D-glutamyl-6-carboxy-L-lysyl-D-alanyl-D-alanine. ATP + UDP-N-acetylmuramoyl-L-alanyl-gamma-D-glutamyl-meso-2,6-diaminopimelate + D-Alanyl-D-alanine <=> ADP + Orthophosphate + UDP-N-acetylmuramoyl-L-alanyl-D-glutamyl-6-carboxy-L-lysyl-D-alanyl-D-alanine (R04617, EC 6.3.2.10). Catalysed by UDP-N-acetylmuramoyl-tripeptide--D-alanyl-D-alanine ligase: GV829_13385.
  L-Homoserine <=> L-Aspartate 4-semialdehyde. L-Homoserine + NAD+ <=> L-Aspartate 4-semialdehyde + NADH + H+ (R01773, EC 1.1.1.3). Catalysed by homoserine dehydrogenase: GV829_08375.
  L-Homoserine <=> L-Aspartate 4-semialdehyde. L-Homoserine + NADP+ <=> L-Aspartate 4-semialdehyde + NADPH + H+ (R01775, EC 1.1.1.3). Catalysed by homoserine dehydrogenase: GV829_08375.

[Modules complete in this genome]
  Lysine biosynthesis, succinyl-DAP pathway, aspartate => lysine (M00016)
